Mycolic acid biosynthesis in Actinoplanes derwentensis

Class: Lipid metabolism. Proteins placed by automatic annotation (unreviewed entries).

Member: enoyl-[acyl-carrier-protein] reductase (NADH) (EC 1.3.1.9). Genes: SAMN04489716_4880 (A0A1H2BTZ7)
  a 2,3-saturated acyl-[ACP] + NAD(+) = a (2E)-enoyl-[ACP] + NADH + H(+) [RHEA:10240]
